EMBL GEMs Nakamurella lactea DSM 19367: Membrane bioenergetics
Organism: Nakamurella lactea DSM 19367
3 reactions and 3 genes.
The model file names no subsystems; reactions are grouped by the subsystem or pathway that their identifiers have in BiGG, VMH, KEGG or MetaCyc, so a group may be only a fragment of its pathway.

reaction | equation | compartment | EC | gene rule | PMID
FMN reductase  NADPH dependent | FMN + H+ + NADPH -> NADP+ + Flavin mononucleotide reduced | cytosol | - | - | -
Menaquinol oxidase  71 protons | 2 H+ [cytosol] + 0.5 O2 [cytosol] + Menaquinol 7 [cytosol] -> H2O [cytosol] + 2 H+ [extracellular space] + Menaquinone 7 [cytosol] | several | - | WP_084614659.1 and WP_084614668.1 | -
NADH dehydrogenase  Menaquinone 7  no proton | H+ + NADH + Menaquinone 7 -> NAD+ + Menaquinol 7 | cytosol | - | WP_051265089.1 | -